# GSVIVG01036449001 targets (part 2 of 2)

Organism: Vitis vinifera
Source: PlantRegMap
Method: promoter scan with the factor's binding motif, no further support

Genes with the motif in their promoter, continued:
GSVIVG01020448001, GSVIVG01020523001, GSVIVG01020549001, GSVIVG01020551001, GSVIVG01020552001, GSVIVG01020557001, GSVIVG01020560001, GSVIVG01020575001, GSVIVG01020585001, GSVIVG01020601001, GSVIVG01020608001, GSVIVG01020687001, GSVIVG01020731001, GSVIVG01020819001, GSVIVG01020886001, GSVIVG01020900001, GSVIVG01020921001, GSVIVG01020922001, GSVIVG01020995001, GSVIVG01021007001, GSVIVG01021009001, GSVIVG01021031001, GSVIVG01021058001, GSVIVG01021091001, GSVIVG01021092001,
GSVIVG01021113001, GSVIVG01021114001, GSVIVG01021141001, GSVIVG01021145001, GSVIVG01021165001, GSVIVG01021193001, GSVIVG01021196001, GSVIVG01021212001, GSVIVG01021241001, GSVIVG01021264001, GSVIVG01021301001, GSVIVG01021311001, GSVIVG01021395001, GSVIVG01021403001, GSVIVG01021406001, GSVIVG01021428001, GSVIVG01021452001, GSVIVG01021495001, GSVIVG01021525001, GSVIVG01021526001, GSVIVG01021531001, GSVIVG01021620001, GSVIVG01021651001, GSVIVG01021688001, GSVIVG01021727001,
GSVIVG01021753001, GSVIVG01021754001, GSVIVG01021777001, GSVIVG01021784001, GSVIVG01021826001, GSVIVG01021840001, GSVIVG01021851001, GSVIVG01021852001, GSVIVG01021868001, GSVIVG01021873001, GSVIVG01021889001, GSVIVG01021912001, GSVIVG01021926001, GSVIVG01021944001, GSVIVG01021954001, GSVIVG01021967001, GSVIVG01021972001, GSVIVG01021975001, GSVIVG01021985001, GSVIVG01021992001, GSVIVG01021994001, GSVIVG01022031001, GSVIVG01022067001, GSVIVG01022100001, GSVIVG01022125001,
GSVIVG01022144001, GSVIVG01022163001, GSVIVG01022186001, GSVIVG01022218001, GSVIVG01022222001, GSVIVG01022242001, GSVIVG01022246001, GSVIVG01022253001, GSVIVG01022290001, GSVIVG01022302001, GSVIVG01022332001, GSVIVG01022350001, GSVIVG01022354001, GSVIVG01022387001, GSVIVG01022393001, GSVIVG01022397001, GSVIVG01022428001, GSVIVG01022490001, GSVIVG01022545001, GSVIVG01022558001, GSVIVG01022563001, GSVIVG01022593001, GSVIVG01022616001, GSVIVG01022624001, GSVIVG01022629001,
GSVIVG01022705001, GSVIVG01022714001, GSVIVG01022882001, GSVIVG01022901001, GSVIVG01023048001, GSVIVG01023061001, GSVIVG01023105001, GSVIVG01023128001, GSVIVG01023141001, GSVIVG01023142001, GSVIVG01023144001, GSVIVG01023204001, GSVIVG01023217001, GSVIVG01023219001, GSVIVG01023236001, GSVIVG01023255001, GSVIVG01023286001, GSVIVG01023326001, GSVIVG01023383001, GSVIVG01023404001, GSVIVG01023451001, GSVIVG01023498001, GSVIVG01023500001, GSVIVG01023517001, GSVIVG01023539001,
GSVIVG01023584001, GSVIVG01023608001, GSVIVG01023665001, GSVIVG01023687001, GSVIVG01023696001, GSVIVG01023713001, GSVIVG01023721001, GSVIVG01023725001, GSVIVG01023783001, GSVIVG01023803001, GSVIVG01023830001, GSVIVG01023864001, GSVIVG01023865001, GSVIVG01023886001, GSVIVG01023893001, GSVIVG01023902001, GSVIVG01023924001, GSVIVG01023939001, GSVIVG01023941001, GSVIVG01023944001, GSVIVG01023957001, GSVIVG01023982001, GSVIVG01024022001, GSVIVG01024055001, GSVIVG01024056001,
GSVIVG01024081001, GSVIVG01024106001, GSVIVG01024168001, GSVIVG01024181001, GSVIVG01024195001, GSVIVG01024205001, GSVIVG01024222001, GSVIVG01024224001, GSVIVG01024228001, GSVIVG01024263001, GSVIVG01024282001, GSVIVG01024326001, GSVIVG01024328001, GSVIVG01024413001, GSVIVG01024429001, GSVIVG01024506001, GSVIVG01024546001, GSVIVG01024554001, GSVIVG01024564001, GSVIVG01024572001, GSVIVG01024632001, GSVIVG01024649001, GSVIVG01024655001, GSVIVG01024658001, GSVIVG01024659001,
GSVIVG01024662001, GSVIVG01024693001, GSVIVG01024702001, GSVIVG01024707001, GSVIVG01024709001, GSVIVG01024710001, GSVIVG01024728001, GSVIVG01024745001, GSVIVG01024746001, GSVIVG01024747001, GSVIVG01024752001, GSVIVG01024785001, GSVIVG01024786001, GSVIVG01024788001, GSVIVG01024791001, GSVIVG01024794001, GSVIVG01024808001, GSVIVG01024835001, GSVIVG01024852001, GSVIVG01024875001, GSVIVG01024907001, GSVIVG01024964001, GSVIVG01025002001, GSVIVG01025010001, GSVIVG01025019001,
GSVIVG01025029001, GSVIVG01025038001, GSVIVG01025043001, GSVIVG01025057001, GSVIVG01025087001, GSVIVG01025119001, GSVIVG01025151001, GSVIVG01025167001, GSVIVG01025168001, GSVIVG01025188001, GSVIVG01025212001, GSVIVG01025238001, GSVIVG01025239001, GSVIVG01025249001, GSVIVG01025253001, GSVIVG01025268001, GSVIVG01025323001, GSVIVG01025332001, GSVIVG01025358001, GSVIVG01025397001, GSVIVG01025405001, GSVIVG01025429001, GSVIVG01025430001, GSVIVG01025433001, GSVIVG01025462001,
GSVIVG01025466001, GSVIVG01025467001, GSVIVG01025512001, GSVIVG01025541001, GSVIVG01025552001, GSVIVG01025576001, GSVIVG01025578001, GSVIVG01025585001, GSVIVG01025600001, GSVIVG01025605001, GSVIVG01025611001, GSVIVG01025635001, GSVIVG01025650001, GSVIVG01025651001, GSVIVG01025652001, GSVIVG01025661001, GSVIVG01025671001, GSVIVG01025680001, GSVIVG01025730001, GSVIVG01025740001, GSVIVG01025748001, GSVIVG01025756001, GSVIVG01025775001, GSVIVG01025783001, GSVIVG01025785001,
GSVIVG01025798001, GSVIVG01025800001, GSVIVG01025802001, GSVIVG01025809001, GSVIVG01025811001, GSVIVG01025818001, GSVIVG01025848001, GSVIVG01025851001, GSVIVG01025867001, GSVIVG01025871001, GSVIVG01025930001, GSVIVG01025958001, GSVIVG01025993001, GSVIVG01025999001, GSVIVG01026069001, GSVIVG01026077001, GSVIVG01026127001, GSVIVG01026145001, GSVIVG01026200001, GSVIVG01026230001, GSVIVG01026248001, GSVIVG01026287001, GSVIVG01026299001, GSVIVG01026314001, GSVIVG01026341001,
GSVIVG01026384001, GSVIVG01026406001, GSVIVG01026414001, GSVIVG01026415001, GSVIVG01026434001, GSVIVG01026470001, GSVIVG01026478001, GSVIVG01026484001, GSVIVG01026487001, GSVIVG01026501001, GSVIVG01026520001, GSVIVG01026530001, GSVIVG01026542001, GSVIVG01026545001, GSVIVG01026563001, GSVIVG01026577001, GSVIVG01026614001, GSVIVG01026633001, GSVIVG01026678001, GSVIVG01026720001, GSVIVG01026725001, GSVIVG01026728001, GSVIVG01026740001, GSVIVG01026742001, GSVIVG01026745001,
GSVIVG01026747001, GSVIVG01026750001, GSVIVG01026827001, GSVIVG01026849001, GSVIVG01026852001, GSVIVG01026895001, GSVIVG01026922001, GSVIVG01026965001, GSVIVG01026982001, GSVIVG01026984001, GSVIVG01026995001, GSVIVG01027007001, GSVIVG01027040001, GSVIVG01027045001, GSVIVG01027056001, GSVIVG01027063001, GSVIVG01027116001, GSVIVG01027120001, GSVIVG01027121001, GSVIVG01027150001, GSVIVG01027157001, GSVIVG01027160001, GSVIVG01027253001, GSVIVG01027289001, GSVIVG01027320001,
GSVIVG01027345001, GSVIVG01027402001, GSVIVG01027421001, GSVIVG01027422001, GSVIVG01027436001, GSVIVG01027443001, GSVIVG01027463001, GSVIVG01027470001, GSVIVG01027473001, GSVIVG01027477001, GSVIVG01027478001, GSVIVG01027480001, GSVIVG01027482001, GSVIVG01027490001, GSVIVG01027529001, GSVIVG01027531001, GSVIVG01027535001, GSVIVG01027559001, GSVIVG01027577001, GSVIVG01027588001, GSVIVG01027619001, GSVIVG01027626001, GSVIVG01027650001, GSVIVG01027673001, GSVIVG01027694001,
GSVIVG01027701001, GSVIVG01027707001, GSVIVG01027715001, GSVIVG01027717001, GSVIVG01027723001, GSVIVG01027746001, GSVIVG01027776001, GSVIVG01027777001, GSVIVG01027821001, GSVIVG01027840001, GSVIVG01027887001, GSVIVG01027902001, GSVIVG01027916001, GSVIVG01027919001, GSVIVG01027921001, GSVIVG01027941001, GSVIVG01027942001, GSVIVG01027971001, GSVIVG01027978001, GSVIVG01027987001, GSVIVG01028043001, GSVIVG01028053001, GSVIVG01028067001, GSVIVG01028068001, GSVIVG01028082001,
GSVIVG01028088001, GSVIVG01028107001, GSVIVG01028122001, GSVIVG01028135001, GSVIVG01028140001, GSVIVG01028141001, GSVIVG01028152001, GSVIVG01028169001, GSVIVG01028170001, GSVIVG01028185001, GSVIVG01028208001, GSVIVG01028232001, GSVIVG01028238001, GSVIVG01028244001, GSVIVG01028245001, GSVIVG01028251001, GSVIVG01028252001, GSVIVG01028256001, GSVIVG01028259001, GSVIVG01028260001, GSVIVG01028299001, GSVIVG01028347001, GSVIVG01028427001, GSVIVG01028432001, GSVIVG01028435001,
GSVIVG01028449001, GSVIVG01028463001, GSVIVG01028487001, GSVIVG01028651001, GSVIVG01028697001, GSVIVG01028707001, GSVIVG01028711001, GSVIVG01028717001, GSVIVG01028729001, GSVIVG01028736001, GSVIVG01028738001, GSVIVG01028756001, GSVIVG01028766001, GSVIVG01028795001, GSVIVG01028873001, GSVIVG01028882001, GSVIVG01028974001, GSVIVG01029017001, GSVIVG01029036001, GSVIVG01029085001, GSVIVG01029102001, GSVIVG01029113001, GSVIVG01029179001, GSVIVG01029207001, GSVIVG01029208001,
GSVIVG01029220001, GSVIVG01029221001, GSVIVG01029250001, GSVIVG01029265001, GSVIVG01029293001, GSVIVG01029326001, GSVIVG01029396001, GSVIVG01029408001, GSVIVG01029430001, GSVIVG01029437001, GSVIVG01029442001, GSVIVG01029489001, GSVIVG01029559001, GSVIVG01029566001, GSVIVG01029631001, GSVIVG01029634001, GSVIVG01029642001, GSVIVG01029696001, GSVIVG01029697001, GSVIVG01029732001, GSVIVG01029773001, GSVIVG01029775001, GSVIVG01029831001, GSVIVG01029832001, GSVIVG01029851001,
GSVIVG01029852001, GSVIVG01029860001, GSVIVG01029861001, GSVIVG01029937001, GSVIVG01029974001, GSVIVG01029990001, GSVIVG01030002001, GSVIVG01030026001, GSVIVG01030035001, GSVIVG01030038001, GSVIVG01030042001, GSVIVG01030050001, GSVIVG01030051001, GSVIVG01030063001, GSVIVG01030091001, GSVIVG01030113001, GSVIVG01030127001, GSVIVG01030156001, GSVIVG01030174001, GSVIVG01030183001, GSVIVG01030206001, GSVIVG01030213001, GSVIVG01030218001, GSVIVG01030223001, GSVIVG01030227001,
GSVIVG01030239001, GSVIVG01030252001, GSVIVG01030264001, GSVIVG01030274001, GSVIVG01030297001, GSVIVG01030314001, GSVIVG01030396001, GSVIVG01030419001, GSVIVG01030453001, GSVIVG01030478001, GSVIVG01030488001, GSVIVG01030495001, GSVIVG01030502001, GSVIVG01030503001, GSVIVG01030504001, GSVIVG01030511001, GSVIVG01030512001, GSVIVG01030514001, GSVIVG01030569001, GSVIVG01030602001, GSVIVG01030624001, GSVIVG01030668001, GSVIVG01030779001, GSVIVG01030780001, GSVIVG01030815001,
GSVIVG01030840001, GSVIVG01030843001, GSVIVG01030895001, GSVIVG01030921001, GSVIVG01030994001, GSVIVG01031002001, GSVIVG01031035001, GSVIVG01031069001, GSVIVG01031073001, GSVIVG01031077001, GSVIVG01031090001, GSVIVG01031118001, GSVIVG01031123001, GSVIVG01031141001, GSVIVG01031143001, GSVIVG01031168001, GSVIVG01031183001, GSVIVG01031201001, GSVIVG01031275001, GSVIVG01031338001, GSVIVG01031341001, GSVIVG01031347001, GSVIVG01031351001, GSVIVG01031358001, GSVIVG01031377001,
GSVIVG01031392001, GSVIVG01031396001, GSVIVG01031418001, GSVIVG01031467001, GSVIVG01031494001, GSVIVG01031502001, GSVIVG01031518001, GSVIVG01031608001, GSVIVG01031641001, GSVIVG01031644001, GSVIVG01031651001, GSVIVG01031662001, GSVIVG01031668001, GSVIVG01031671001, GSVIVG01031705001, GSVIVG01031715001, GSVIVG01031720001, GSVIVG01031733001, GSVIVG01031780001, GSVIVG01031828001, GSVIVG01031844001, GSVIVG01031907001, GSVIVG01031915001, GSVIVG01031970001, GSVIVG01032004001,
GSVIVG01032040001, GSVIVG01032042001, GSVIVG01032091001, GSVIVG01032121001, GSVIVG01032139001, GSVIVG01032142001, GSVIVG01032180001, GSVIVG01032221001, GSVIVG01032222001, GSVIVG01032233001, GSVIVG01032236001, GSVIVG01032240001, GSVIVG01032268001, GSVIVG01032276001, GSVIVG01032291001, GSVIVG01032309001, GSVIVG01032357001, GSVIVG01032364001, GSVIVG01032382001, GSVIVG01032386001, GSVIVG01032401001, GSVIVG01032403001, GSVIVG01032408001, GSVIVG01032461001, GSVIVG01032463001,
GSVIVG01032464001, GSVIVG01032477001, GSVIVG01032483001, GSVIVG01032488001, GSVIVG01032509001, GSVIVG01032524001, GSVIVG01032538001, GSVIVG01032565001, GSVIVG01032578001, GSVIVG01032587001, GSVIVG01032590001, GSVIVG01032600001, GSVIVG01032605001, GSVIVG01032636001, GSVIVG01032658001, GSVIVG01032661001, GSVIVG01032662001, GSVIVG01032670001, GSVIVG01032682001, GSVIVG01032709001, GSVIVG01032710001, GSVIVG01032725001, GSVIVG01032781001, GSVIVG01032803001, GSVIVG01032812001,
GSVIVG01032817001, GSVIVG01032818001, GSVIVG01032833001, GSVIVG01032837001, GSVIVG01032860001, GSVIVG01032861001, GSVIVG01032868001, GSVIVG01032905001, GSVIVG01032906001, GSVIVG01032908001, GSVIVG01032930001, GSVIVG01032959001, GSVIVG01032973001, GSVIVG01033008001, GSVIVG01033017001, GSVIVG01033018001, GSVIVG01033020001, GSVIVG01033031001, GSVIVG01033034001, GSVIVG01033046001, GSVIVG01033067001, GSVIVG01033083001, GSVIVG01033090001, GSVIVG01033099001, GSVIVG01033109001,
GSVIVG01033129001, GSVIVG01033134001, GSVIVG01033135001, GSVIVG01033145001, GSVIVG01033188001, GSVIVG01033204001, GSVIVG01033212001, GSVIVG01033278001, GSVIVG01033285001, GSVIVG01033307001, GSVIVG01033321001, GSVIVG01033339001, GSVIVG01033354001, GSVIVG01033355001, GSVIVG01033374001, GSVIVG01033381001, GSVIVG01033384001, GSVIVG01033390001, GSVIVG01033405001, GSVIVG01033406001, GSVIVG01033436001, GSVIVG01033445001, GSVIVG01033450001, GSVIVG01033459001, GSVIVG01033476001,
GSVIVG01033478001, GSVIVG01033485001, GSVIVG01033512001, GSVIVG01033536001, GSVIVG01033546001, GSVIVG01033597001, GSVIVG01033598001, GSVIVG01033599001, GSVIVG01033609001, GSVIVG01033610001, GSVIVG01033619001, GSVIVG01033620001, GSVIVG01033622001, GSVIVG01033640001, GSVIVG01033664001, GSVIVG01033689001, GSVIVG01033691001, GSVIVG01033711001, GSVIVG01033713001, GSVIVG01033737001, GSVIVG01033745001, GSVIVG01033748001, GSVIVG01033762001, GSVIVG01033781001, GSVIVG01033783001,
GSVIVG01033816001, GSVIVG01033834001, GSVIVG01033880001, GSVIVG01033883001, GSVIVG01033891001, GSVIVG01033892001, GSVIVG01033893001, GSVIVG01033920001, GSVIVG01033957001, GSVIVG01033960001, GSVIVG01033961001, GSVIVG01033965001, GSVIVG01033985001, GSVIVG01034012001, GSVIVG01034023001, GSVIVG01034037001, GSVIVG01034048001, GSVIVG01034054001, GSVIVG01034067001, GSVIVG01034072001, GSVIVG01034101001, GSVIVG01034106001, GSVIVG01034121001, GSVIVG01034128001, GSVIVG01034129001,
GSVIVG01034135001, GSVIVG01034152001, GSVIVG01034155001, GSVIVG01034174001, GSVIVG01034181001, GSVIVG01034196001, GSVIVG01034199001, GSVIVG01034203001, GSVIVG01034221001, GSVIVG01034237001, GSVIVG01034241001, GSVIVG01034242001, GSVIVG01034255001, GSVIVG01034258001, GSVIVG01034276001, GSVIVG01034286001, GSVIVG01034358001, GSVIVG01034365001, GSVIVG01034385001, GSVIVG01034494001, GSVIVG01034504001, GSVIVG01034542001, GSVIVG01034550001, GSVIVG01034568001, GSVIVG01034575001,
GSVIVG01034580001, GSVIVG01034585001, GSVIVG01034601001, GSVIVG01034664001, GSVIVG01034677001, GSVIVG01034681001, GSVIVG01034716001, GSVIVG01034734001, GSVIVG01034778001, GSVIVG01034787001, GSVIVG01034835001, GSVIVG01034840001, GSVIVG01034858001, GSVIVG01034860001, GSVIVG01034881001, GSVIVG01034882001, GSVIVG01034897001, GSVIVG01034926001, GSVIVG01034933001, GSVIVG01034936001, GSVIVG01034947001, GSVIVG01034999001, GSVIVG01035000001, GSVIVG01035021001, GSVIVG01035029001,
GSVIVG01035030001, GSVIVG01035033001, GSVIVG01035034001, GSVIVG01035091001, GSVIVG01035109001, GSVIVG01035118001, GSVIVG01035123001, GSVIVG01035134001, GSVIVG01035138001, GSVIVG01035151001, GSVIVG01035190001, GSVIVG01035300001, GSVIVG01035306001, GSVIVG01035313001, GSVIVG01035330001, GSVIVG01035334001, GSVIVG01035343001, GSVIVG01035399001, GSVIVG01035418001, GSVIVG01035427001, GSVIVG01035445001, GSVIVG01035461001, GSVIVG01035467001, GSVIVG01035496001, GSVIVG01035527001,
GSVIVG01035537001, GSVIVG01035575001, GSVIVG01035605001, GSVIVG01035633001, GSVIVG01035662001, GSVIVG01035688001, GSVIVG01035716001, GSVIVG01035771001, GSVIVG01035772001, GSVIVG01035789001, GSVIVG01035794001, GSVIVG01035799001, GSVIVG01035810001, GSVIVG01035814001, GSVIVG01035861001, GSVIVG01035894001, GSVIVG01035898001, GSVIVG01035908001, GSVIVG01035911001, GSVIVG01035988001, GSVIVG01035997001, GSVIVG01036006001, GSVIVG01036037001, GSVIVG01036063001, GSVIVG01036176001,
GSVIVG01036213001, GSVIVG01036223001, GSVIVG01036278001, GSVIVG01036315001, GSVIVG01036348001, GSVIVG01036373001, GSVIVG01036420001, GSVIVG01036452001, GSVIVG01036481001, GSVIVG01036543001, GSVIVG01036560001, GSVIVG01036568001, GSVIVG01036604001, GSVIVG01036640001, GSVIVG01036656001, GSVIVG01036657001, GSVIVG01036698001, GSVIVG01036775001, GSVIVG01036803001, GSVIVG01036857001, GSVIVG01036867001, GSVIVG01036908001, GSVIVG01036936001, GSVIVG01036937001, GSVIVG01036998001,
GSVIVG01037021001, GSVIVG01037070001, GSVIVG01037090001, GSVIVG01037101001, GSVIVG01037110001, GSVIVG01037127001, GSVIVG01037132001, GSVIVG01037146001, GSVIVG01037232001, GSVIVG01037237001, GSVIVG01037270001, GSVIVG01037278001, GSVIVG01037291001, GSVIVG01037328001, GSVIVG01037330001, GSVIVG01037331001, GSVIVG01037352001, GSVIVG01037362001, GSVIVG01037395001, GSVIVG01037402001, GSVIVG01037458001, GSVIVG01037512001, GSVIVG01037528001, GSVIVG01037588001, GSVIVG01037611001,
GSVIVG01037650001, GSVIVG01037656001, GSVIVG01037657001, GSVIVG01037670001, GSVIVG01037671001, GSVIVG01037685001, GSVIVG01037702001, GSVIVG01037703001, GSVIVG01037711001, GSVIVG01037735001, GSVIVG01037740001, GSVIVG01037742001, GSVIVG01037758001, GSVIVG01037767001, GSVIVG01037782001, GSVIVG01037846001, GSVIVG01037851001, GSVIVG01037863001, GSVIVG01037864001, GSVIVG01037882001, GSVIVG01037889001, GSVIVG01037890001, GSVIVG01037892001, GSVIVG01037896001, GSVIVG01037932001,
GSVIVG01037941001, GSVIVG01038011001, GSVIVG01038080001, GSVIVG01038090001, GSVIVG01038093001, GSVIVG01038099001, GSVIVG01038193001, GSVIVG01038211001, GSVIVG01038240001, GSVIVG01038251001, GSVIVG01038300001, GSVIVG01038322001, GSVIVG01038360001, GSVIVG01038378001, GSVIVG01038420001, GSVIVG01038501001, GSVIVG01038522001, GSVIVG01038575001, GSVIVG01038590001, GSVIVG01038623001, GSVIVG01038631001, GSVIVG01038640001, GSVIVG01038647001, GSVIVG01038652001, GSVIVG01038667001,
GSVIVG01038675001, GSVIVG01038688001, GSVIVG01038713001, GSVIVG01038714001, GSVIVG01038745001
